Hydrogen sulfide biosynthesis in Fusarium zealandicum

Class: Sulfur metabolism. Proteins placed by automatic annotation (unreviewed entries).

Sub-pathway: sulfite from sulfate
Step 1 of 3: sulfate adenylyltransferase (EC 2.7.7.4); adenylyl-sulfate kinase (EC 2.7.1.25). Genes: MET3 (FZEAL_395, A0A8H4UV16)
  sulfate + ATP + H(+) = adenosine 5'-phosphosulfate + diphosphate [RHEA:18133]
  adenosine 5'-phosphosulfate + ATP = 3'-phosphoadenylyl sulfate + ADP + H(+) [RHEA:24152]
Step 2 of 3: adenylyl-sulfate kinase (EC 2.7.1.25). Genes: FZEAL_8596 (A0A8H4UE83)
  adenosine 5'-phosphosulfate + ATP = 3'-phosphoadenylyl sulfate + ADP + H(+) [RHEA:24152]
